# Folate biosynthesis - Aquihabitans daechungensis
KEGG pathway adae00790
Organism: Aquihabitans daechungensis (Prokaryotes > Bacteria > Actinomycetota > Aquihabitans)
Projected from a reference pathway through KEGG orthologs, so not all of it need apply to this organism.
Only part of this genome's gene assignments is listed here.
Class: Metabolism > Metabolism of cofactors and vitamins

PreQ1 biosynthesis, GTP => 7-Aminomethyl-7-deazaguanine (module M00988, complete in this genome)
1. GTP => Formamidopyrimidine nucleoside triphosphate. GTP + H2O <=> Formamidopyrimidine nucleoside triphosphate (R00428, EC 3.5.4.16). Catalysed by GTP cyclohydrolase IA: folE (ACE2AJ_13340), folE (ACE2AJ_20145).
2. Formamidopyrimidine nucleoside triphosphate => 2,5-Diaminopyrimidine nucleoside triphosphate. Formamidopyrimidine nucleoside triphosphate + H2O <=> 2,5-Diaminopyrimidine nucleoside triphosphate + Formate (R05046, EC 3.5.4.16). Catalysed by GTP cyclohydrolase IA: folE.
3. 2,5-Diaminopyrimidine nucleoside triphosphate <=> 2,5-Diamino-6-(5'-triphosphoryl-3',4'-trihydroxy-2'-oxopentyl)-amino-4-oxopyrimidine (R05048, EC 3.5.4.16). Catalysed by GTP cyclohydrolase IA: folE.
4. 2,5-Diamino-6-(5'-triphosphoryl-3',4'-trihydroxy-2'-oxopentyl)-amino-4-oxopyrimidine => 7,8-Dihydroneopterin 3'-triphosphate. 7,8-Dihydroneopterin 3'-triphosphate + H2O <=> 2,5-Diamino-6-(5'-triphosphoryl-3',4'-trihydroxy-2'-oxopentyl)-amino-4-oxopyrimidine (R04639, EC 3.5.4.16). Catalysed by GTP cyclohydrolase IA: folE.
5. 7,8-Dihydroneopterin 3'-triphosphate => 6-Carboxy-5,6,7,8-tetrahydropterin. 7,8-Dihydroneopterin 3'-triphosphate + H2O <=> 6-Carboxy-5,6,7,8-tetrahydropterin + Acetaldehyde + Triphosphate (R09959, EC 4.1.2.50). Catalysed by 6-pyruvoyltetrahydropterin/6-carboxytetrahydropterin synthase: queD (ACE2AJ_13990).
6. 6-Carboxy-5,6,7,8-tetrahydropterin => 7-Carboxy-7-carbaguanine. 6-Carboxy-5,6,7,8-tetrahydropterin <=> 7-Carboxy-7-carbaguanine + Ammonia (R10002, EC 4.3.99.3). Catalysed by 7-carboxy-7-deazaguanine synthase: queE (ACE2AJ_13995).
7. 7-Carboxy-7-carbaguanine => 7-Cyano-7-carbaguanine. 2 ATP + Ammonia + 7-Carboxy-7-carbaguanine <=> 2 AMP + 2 Diphosphate + 7-Cyano-7-carbaguanine (R09978, EC 6.3.4.20). Catalysed by 7-cyano-7-deazaguanine synthase: queC (ACE2AJ_14000).
8. 7-Cyano-7-carbaguanine => 7-Aminomethyl-7-carbaguanine. 7-Aminomethyl-7-carbaguanine + 2 NADP+ <=> 7-Cyano-7-carbaguanine + 2 NADPH + 2 H+ (R07605, EC 1.7.1.13). Catalysed by 7-cyano-7-deazaguanine reductase: queF (ACE2AJ_13985).

Further reactions
6-(Hydroxymethyl)-7,8-dihydropterin => 6-Hydroxymethyl-7,8-dihydropterin diphosphate. ATP + 6-(Hydroxymethyl)-7,8-dihydropterin <=> AMP + 6-Hydroxymethyl-7,8-dihydropterin diphosphate (R03503, EC 2.7.6.3). Catalysed by 2-amino-4-hydroxy-6-hydroxymethyldihydropteridine diphosphokinase: folK (ACE2AJ_13360).
6-(Hydroxymethyl)-7,8-dihydropterin => Dihydropteroate. 6-(Hydroxymethyl)-7,8-dihydropterin + 4-Aminobenzoate <=> Dihydropteroate + H2O (R03066, EC 2.5.1.15). Catalysed by dihydropteroate synthase: folP (ACE2AJ_13345).
6-Hydroxymethyl-7,8-dihydropterin diphosphate => Dihydropteroate. 6-Hydroxymethyl-7,8-dihydropterin diphosphate + 4-Aminobenzoate <=> Diphosphate + Dihydropteroate (R03067, EC 2.5.1.15). Catalysed by dihydropteroate synthase: folP.
7,8-Dihydroneopterin 3'-triphosphate => 6-Pyruvoyltetrahydropterin. 7,8-Dihydroneopterin 3'-triphosphate <=> 6-Pyruvoyltetrahydropterin + Triphosphate (R04286, EC 4.2.3.12). Catalysed by 6-pyruvoyltetrahydropterin/6-carboxytetrahydropterin synthase: queD.
GTP => (8S)-3',8-Cyclo-7,8-dihydroguanosine 5'-triphosphate. GTP + S-Adenosyl-L-methionine + Reduced acceptor <=> (8S)-3',8-Cyclo-7,8-dihydroguanosine 5'-triphosphate + 5'-Deoxyadenosine + L-Methionine + Acceptor (R09394, EC 4.1.99.22). Catalysed by GTP 3',8-cyclase: moaA (ACE2AJ_15705).
(8S)-3',8-Cyclo-7,8-dihydroguanosine 5'-triphosphate => Precursor Z. (8S)-3',8-Cyclo-7,8-dihydroguanosine 5'-triphosphate + H2O <=> Precursor Z + Diphosphate (R11372, EC 4.6.1.17). Catalysed by cyclic pyranopterin monophosphate synthase: moaC (ACE2AJ_15710).

Modules complete in this genome
PreQ1 biosynthesis, GTP => 7-Aminomethyl-7-deazaguanine (M00988)
